Butanoate metabolism in Achromobacter xylosoxidans ERR2221244
Subsystem of AGORA2 Achromobacter xylosoxidans ERR2221244, a genome-scale metabolic model of Achromobacter xylosoxidans ERR2221244, version 2.01. It holds 10 reactions and 30 genes.

- H+ + trans-Hex-2-enoyl-CoA + NADH <=> Hexanoyl-CoA (n-C6:0CoA) + NAD+ in the cytosol. acyl-CoA dehydrogenase (hexanoyl-CoA) (EC 1.3.8.1), encoded by ERR2221244.contigs.RAST.CDS.4058 or ERR2221244.contigs.RAST.CDS.4507.
- (R)-3-hydroxybutyrate + NAD+ <=> Acetoacetate + H+ + NADH in the cytosol. (R)-3-Hydroxybutanoate:NAD+ oxidoreductase (EC 1.1.1.30), encoded by ERR2221244.contigs.RAST.CDS.70 or ERR2221244.contigs.RAST.CDS.3741 or ERR2221244.contigs.RAST.CDS.2630 or ERR2221244.contigs.RAST.CDS.2919 or ERR2221244.contigs.RAST.CDS.2785.
- Hydroxymethylglutaryl-CoA => Acetoacetate + Acetyl-CoA in the cytosol. Hydroxymethylglutaryl-CoA lyase (EC 4.1.3.4), encoded by ERR2221244.contigs.RAST.CDS.2722 or ERR2221244.contigs.RAST.CDS.2967 or ERR2221244.contigs.RAST.CDS.741.
- Acetyl-CoA + Butyrate => Acetate + Butanoyl-CoA in the cytosol. Acetyl-CoA:butyrate-CoA transferase (EC 2.8.3.8), no gene assigned.
- crotonoyl-CoA(4-) + H+ + NADH <=> Butanoyl-CoA + NAD+ in the cytosol. acyl-CoA dehydrogenase (butanoyl-CoA) (EC 1.3.8.1), encoded by (ERR2221244.contigs.RAST.CDS.4058 or ERR2221244.contigs.RAST.CDS.4507) or (ERR2221244.contigs.RAST.CDS.1612 or ERR2221244.contigs.RAST.CDS.3332 or ERR2221244.contigs.RAST.CDS.2333 or ERR2221244.contigs.RAST.CDS.3215 or ERR2221244.contigs.RAST.CDS.387 or ERR2221244.contigs.RAST.CDS.5356 or ERR2221244.contigs.RAST.CDS.6238 or ERR2221244.contigs.RAST.CDS.3232 or ERR2221244.contigs.RAST.CDS.1735 or ERR2221244.contigs.RAST.CDS.1267).
- Butanoyl-CoA + FAD => crotonoyl-CoA(4-) + FADH2 in the cytosol. acyl-CoA dehydrogenase (butanoyl-CoA), no gene assigned.
- Butanoyl-CoA + phosphate <=> Butanoyl phosphate + CoA in the cytosol. Phosphate butyryltransferase (EC 2.3.1.19), encoded by ERR2221244.contigs.RAST.CDS.650.
- D-Malate + NAD+ => CO2 + NADH + Pyruvate in the cytosol. malate decarboxylating oxidoreductase (decarboxylating) (EC 1.1.1.83), encoded by (ERR2221244.contigs.RAST.CDS.538 or ERR2221244.contigs.RAST.CDS.349) and (ERR2221244.contigs.RAST.CDS.538 or ERR2221244.contigs.RAST.CDS.349).
- Acetoacetyl-CoA + H+ + NADPH => (S)-3-hydroxybutanoyl-CoA(4-) + NADP+ in the cytosol. acetoacetyl-CoA reductase reversible, encoded by ERR2221244.contigs.RAST.CDS.6099 or ERR2221244.contigs.RAST.CDS.6240 or ERR2221244.contigs.RAST.CDS.2842 or ERR2221244.contigs.RAST.CDS.6239 or ERR2221244.contigs.RAST.CDS.3417.
- (S)-3-hydroxybutanoyl-CoA(4-) <=> (R)-3-hydroxybutanoyl-CoA(4-) in the cytosol. (S)-3-Hydroxybutanoyl-coa[c] 3-epimerase (EC 5.1.2.3), encoded by ERR2221244.contigs.RAST.CDS.4768 or ERR2221244.contigs.RAST.CDS.3330.